Fatty acid biosynthesis - Providencia alcalifaciens
KEGG pathway pala00061
Organism: Providencia alcalifaciens (Prokaryotes > Bacteria > Enterobacteria > Providencia)
Projected from a reference pathway through KEGG orthologs, so not all of it need apply to this organism.
Class: Metabolism > Lipid metabolism

## Fatty acid biosynthesis, elongation (module M00083, complete in this genome)
Step 1: Acetyl-[acyl-carrier protein] + Malonyl-[acyl-carrier protein] => Acetoacetyl-[acp]. Acetyl-[acyl-carrier protein] + Malonyl-[acyl-carrier protein] <=> Acetoacetyl-[acp] + CO2 + Acyl-carrier protein (R04355, EC 2.3.1.179, 2.3.1.41). Catalysed by 3-oxoacyl-[acyl-carrier-protein] synthase I: CO695_11585; 3-oxoacyl-[acyl-carrier-protein] synthase II: fabF (CO695_12610).
Step 2: Acetoacetyl-[acp] <=> (3R)-3-Hydroxybutanoyl-[acyl-carrier protein]. (3R)-3-Hydroxybutanoyl-[acyl-carrier protein] + NADP+ <=> Acetoacetyl-[acp] + NADPH + H+ (R04533, EC 1.1.1.100). Catalysed by 3-oxoacyl-[acyl-carrier protein] reductase: fabG (CO695_12600), CO695_12740.
Step 3: (3R)-3-Hydroxybutanoyl-[acyl-carrier protein] <=> But-2-enoyl-[acyl-carrier protein]. (3R)-3-Hydroxybutanoyl-[acyl-carrier protein] <=> But-2-enoyl-[acyl-carrier protein] + H2O (R04428, EC 4.2.1.59). Catalysed by 3-hydroxyacyl-[acyl-carrier protein] dehydratase / trans-2-decenoyl-[acyl-carrier protein] isomerase: CO695_17230; 3-hydroxyacyl-[acyl-carrier-protein] dehydratase: fabZ (CO695_08750).
Step 4: But-2-enoyl-[acyl-carrier protein] <=> Butyryl-[acp]. Butyryl-[acp] + NAD+ <=> But-2-enoyl-[acyl-carrier protein] + NADH + H+ (R04429, EC 1.3.1.9). Catalysed by enoyl-[acyl-carrier protein] reductase / trans-2-enoyl-CoA reductase (NAD+): CO695_16265.
Step 5: Butyryl-[acp] + Malonyl-[acyl-carrier protein] => 3-Oxohexanoyl-[acp]. Butyryl-[acp] + Malonyl-[acyl-carrier protein] <=> 3-Oxohexanoyl-[acp] + CO2 + Acyl-carrier protein (R04952, EC 2.3.1.179, 2.3.1.41). Catalysed by 3-oxoacyl-[acyl-carrier-protein] synthase I: CO695_11585; 3-oxoacyl-[acyl-carrier-protein] synthase II: fabF.
Step 6: 3-Oxohexanoyl-[acp] <=> (3R)-3-Hydroxyhexanoyl-[acyl-carrier protein]. (3R)-3-Hydroxyhexanoyl-[acyl-carrier protein] + NADP+ <=> 3-Oxohexanoyl-[acp] + NADPH + H+ (R04953, EC 1.1.1.100). Catalysed by 3-oxoacyl-[acyl-carrier protein] reductase: fabG, CO695_12740.
Step 7: (3R)-3-Hydroxyhexanoyl-[acyl-carrier protein] <=> trans-Hex-2-enoyl-[acp]. (3R)-3-Hydroxyhexanoyl-[acyl-carrier protein] <=> trans-Hex-2-enoyl-[acp] + H2O (R04954, EC 4.2.1.59). Catalysed by 3-hydroxyacyl-[acyl-carrier protein] dehydratase / trans-2-decenoyl-[acyl-carrier protein] isomerase: CO695_17230; 3-hydroxyacyl-[acyl-carrier-protein] dehydratase: fabZ.
Step 8: trans-Hex-2-enoyl-[acp] <=> Hexanoyl-[acp]. Hexanoyl-[acp] + NAD+ <=> trans-Hex-2-enoyl-[acp] + NADH + H+ (R04955, EC 1.3.1.9). Catalysed by enoyl-[acyl-carrier protein] reductase / trans-2-enoyl-CoA reductase (NAD+): CO695_16265.
Step 9: Hexanoyl-[acp] + Malonyl-[acyl-carrier protein] => 3-Oxooctanoyl-[acp]. Hexanoyl-[acp] + Malonyl-[acyl-carrier protein] <=> 3-Oxooctanoyl-[acp] + CO2 + Acyl-carrier protein (R04957, EC 2.3.1.179, 2.3.1.41). Catalysed by 3-oxoacyl-[acyl-carrier-protein] synthase I: CO695_11585; 3-oxoacyl-[acyl-carrier-protein] synthase II: fabF.
Step 10: 3-Oxooctanoyl-[acp] <=> (3R)-3-Hydroxyoctanoyl-[acyl-carrier protein]. (3R)-3-Hydroxyoctanoyl-[acyl-carrier protein] + NADP+ <=> 3-Oxooctanoyl-[acp] + NADPH + H+ (R04536, EC 1.1.1.100). Catalysed by 3-oxoacyl-[acyl-carrier protein] reductase: fabG, CO695_12740.
Step 11: (3R)-3-Hydroxyoctanoyl-[acyl-carrier protein] <=> trans-Oct-2-enoyl-[acp]. (3R)-3-Hydroxyoctanoyl-[acyl-carrier protein] <=> trans-Oct-2-enoyl-[acp] + H2O (R04537, EC 4.2.1.59). Catalysed by 3-hydroxyacyl-[acyl-carrier protein] dehydratase / trans-2-decenoyl-[acyl-carrier protein] isomerase: CO695_17230; 3-hydroxyacyl-[acyl-carrier-protein] dehydratase: fabZ.
Step 12: trans-Oct-2-enoyl-[acp] <=> Octanoyl-[acp]. Octanoyl-[acp] + NAD+ <=> trans-Oct-2-enoyl-[acp] + NADH + H+ (R04958, EC 1.3.1.9). Catalysed by enoyl-[acyl-carrier protein] reductase / trans-2-enoyl-CoA reductase (NAD+): CO695_16265.
Step 13: Octanoyl-[acp] + Malonyl-[acyl-carrier protein] => 3-Oxodecanoyl-[acp]. Octanoyl-[acp] + Malonyl-[acyl-carrier protein] <=> 3-Oxodecanoyl-[acp] + CO2 + Acyl-carrier protein (R04960, EC 2.3.1.179, 2.3.1.41). Catalysed by 3-oxoacyl-[acyl-carrier-protein] synthase I: CO695_11585; 3-oxoacyl-[acyl-carrier-protein] synthase II: fabF.
Step 14: 3-Oxodecanoyl-[acp] <=> (3R)-3-Hydroxydecanoyl-[acyl-carrier protein]. (3R)-3-Hydroxydecanoyl-[acyl-carrier protein] + NADP+ <=> 3-Oxodecanoyl-[acp] + NADPH (R04534, EC 1.1.1.100). Catalysed by 3-oxoacyl-[acyl-carrier protein] reductase: fabG, CO695_12740.
Step 15: (3R)-3-Hydroxydecanoyl-[acyl-carrier protein] <=> trans-Dec-2-enoyl-[acp]. (3R)-3-Hydroxydecanoyl-[acyl-carrier protein] <=> trans-Dec-2-enoyl-[acp] + H2O (R04535, EC 4.2.1.59). Catalysed by 3-hydroxyacyl-[acyl-carrier protein] dehydratase / trans-2-decenoyl-[acyl-carrier protein] isomerase: CO695_17230; 3-hydroxyacyl-[acyl-carrier-protein] dehydratase: fabZ.
Step 16: trans-Dec-2-enoyl-[acp] <=> Decanoyl-[acp]. Decanoyl-[acp] + NAD+ <=> trans-Dec-2-enoyl-[acp] + NADH + H+ (R04961, EC 1.3.1.9). Catalysed by enoyl-[acyl-carrier protein] reductase / trans-2-enoyl-CoA reductase (NAD+): CO695_16265.
Step 17: Decanoyl-[acp] + Malonyl-[acyl-carrier protein] => 3-Oxododecanoyl-[acp]. Decanoyl-[acp] + Malonyl-[acyl-carrier protein] <=> 3-Oxododecanoyl-[acp] + CO2 + Acyl-carrier protein (R04963, EC 2.3.1.179, 2.3.1.41). Catalysed by 3-oxoacyl-[acyl-carrier-protein] synthase I: CO695_11585; 3-oxoacyl-[acyl-carrier-protein] synthase II: fabF.
Step 18: 3-Oxododecanoyl-[acp] <=> (3R)-3-Hydroxydodecanoyl-[acyl-carrier protein]. (3R)-3-Hydroxydodecanoyl-[acyl-carrier protein] + NADP+ <=> 3-Oxododecanoyl-[acp] + NADPH + H+ (R04964, EC 1.1.1.100). Catalysed by 3-oxoacyl-[acyl-carrier protein] reductase: fabG, CO695_12740.
Step 19: (3R)-3-Hydroxydodecanoyl-[acyl-carrier protein] <=> trans-Dodec-2-enoyl-[acp]. (3R)-3-Hydroxydodecanoyl-[acyl-carrier protein] <=> trans-Dodec-2-enoyl-[acp] + H2O (R04965, EC 4.2.1.59). Catalysed by 3-hydroxyacyl-[acyl-carrier protein] dehydratase / trans-2-decenoyl-[acyl-carrier protein] isomerase: CO695_17230; 3-hydroxyacyl-[acyl-carrier-protein] dehydratase: fabZ.
Step 20: trans-Dodec-2-enoyl-[acp] <=> Dodecanoyl-[acyl-carrier protein]. Dodecanoyl-[acyl-carrier protein] + NAD+ <=> trans-Dodec-2-enoyl-[acp] + NADH + H+ (R04724, EC 1.3.1.9). Catalysed by enoyl-[acyl-carrier protein] reductase / trans-2-enoyl-CoA reductase (NAD+): CO695_16265.
Step 21: Dodecanoyl-[acyl-carrier protein] + Malonyl-[acyl-carrier protein] => 3-Oxotetradecanoyl-[acp]. Dodecanoyl-[acyl-carrier protein] + Malonyl-[acyl-carrier protein] <=> 3-Oxotetradecanoyl-[acp] + CO2 + Acyl-carrier protein (R04726, EC 2.3.1.179, 2.3.1.41). Catalysed by 3-oxoacyl-[acyl-carrier-protein] synthase I: CO695_11585; 3-oxoacyl-[acyl-carrier-protein] synthase II: fabF.
Step 22: 3-Oxotetradecanoyl-[acp] <=> (3R)-3-Hydroxytetradecanoyl-[acyl-carrier protein]. (3R)-3-Hydroxytetradecanoyl-[acyl-carrier protein] + NADP+ <=> 3-Oxotetradecanoyl-[acp] + NADPH + H+ (R04566, EC 1.1.1.100). Catalysed by 3-oxoacyl-[acyl-carrier protein] reductase: fabG, CO695_12740.
Step 23: (3R)-3-Hydroxytetradecanoyl-[acyl-carrier protein] <=> trans-Tetradec-2-enoyl-[acp]. (3R)-3-Hydroxytetradecanoyl-[acyl-carrier protein] <=> trans-Tetradec-2-enoyl-[acp] + H2O (R04568, EC 4.2.1.59). Catalysed by 3-hydroxyacyl-[acyl-carrier protein] dehydratase / trans-2-decenoyl-[acyl-carrier protein] isomerase: CO695_17230; 3-hydroxyacyl-[acyl-carrier-protein] dehydratase: fabZ.
Step 24: trans-Tetradec-2-enoyl-[acp] <=> Tetradecanoyl-[acp]. Tetradecanoyl-[acp] + NAD+ <=> trans-Tetradec-2-enoyl-[acp] + NADH + H+ (R04966, EC 1.3.1.9). Catalysed by enoyl-[acyl-carrier protein] reductase / trans-2-enoyl-CoA reductase (NAD+): CO695_16265.
Step 25: Tetradecanoyl-[acp] + Malonyl-[acyl-carrier protein] => 3-Oxohexadecanoyl-[acp]. Tetradecanoyl-[acp] + Malonyl-[acyl-carrier protein] <=> 3-Oxohexadecanoyl-[acp] + CO2 + Acyl-carrier protein (R04968, EC 2.3.1.179, 2.3.1.41). Catalysed by 3-oxoacyl-[acyl-carrier-protein] synthase I: CO695_11585; 3-oxoacyl-[acyl-carrier-protein] synthase II: fabF.
Step 26: 3-Oxohexadecanoyl-[acp] <=> (3R)-3-Hydroxypalmitoyl-[acyl-carrier protein]. (3R)-3-Hydroxypalmitoyl-[acyl-carrier protein] + NADP+ <=> 3-Oxohexadecanoyl-[acp] + NADPH + H+ (R04543, EC 1.1.1.100). Catalysed by 3-oxoacyl-[acyl-carrier protein] reductase: fabG, CO695_12740.
Step 27: (3R)-3-Hydroxypalmitoyl-[acyl-carrier protein] <=> trans-Hexadec-2-enoyl-[acp]. (3R)-3-Hydroxypalmitoyl-[acyl-carrier protein] <=> trans-Hexadec-2-enoyl-[acp] + H2O (R04544, EC 4.2.1.59). Catalysed by 3-hydroxyacyl-[acyl-carrier protein] dehydratase / trans-2-decenoyl-[acyl-carrier protein] isomerase: CO695_17230; 3-hydroxyacyl-[acyl-carrier-protein] dehydratase: fabZ.
Step 28: trans-Hexadec-2-enoyl-[acp] <=> Hexadecanoyl-[acp]. Hexadecanoyl-[acp] + NAD+ <=> trans-Hexadec-2-enoyl-[acp] + NADH + H+ (R04969, EC 1.3.1.9). Catalysed by enoyl-[acyl-carrier protein] reductase / trans-2-enoyl-CoA reductase (NAD+): CO695_16265.

## Fatty acid biosynthesis, initiation (module M00082, complete in this genome)
Step 1: Acetyl-CoA <=> Malonyl-CoA. ATP + Acetyl-CoA + HCO3- <=> ADP + Orthophosphate + Malonyl-CoA (R00742, EC 6.4.1.2). Catalysed by acetyl-CoA carboxylase, biotin carboxylase subunit: accC (CO695_07450); acetyl-CoA carboxylase carboxyl transferase subunit alpha: CO695_08775, CO695_14805; acetyl-CoA carboxylase carboxyl transferase subunit beta: CO695_11670; acetyl-CoA carboxylase biotin carboxyl carrier protein: accB (CO695_07455); acetyl-CoA/propionyl-CoA/long-chain acyl-CoA carboxylase, biotin carboxylase, biotin carboxyl carrier protein: CO695_12255.
Step 2: Malonyl-CoA => Malonyl-[acyl-carrier protein]. Malonyl-CoA + Acyl-carrier protein <=> CoA + Malonyl-[acyl-carrier protein] (R01626, EC 2.3.1.39). Catalysed by [acyl-carrier-protein] S-malonyltransferase: fabD (CO695_12595).
Step 3: From the substrate of step 1: Acetyl-CoA => Acetyl-[acyl-carrier protein]. Reaction R01624. No gene is listed for this step.
Step 4: Acetyl-[acyl-carrier protein] + Malonyl-[acyl-carrier protein] => Acetoacetyl-[acp]. Reaction R04355 (CO695_11585, fabF), as in step 1 of module M00083.
* Alternative to steps 3-4: Acetyl-CoA + Malonyl-[acyl-carrier protein] => Acetoacetyl-[acp]. Acetyl-CoA + Malonyl-[acyl-carrier protein] <=> Acetoacetyl-[acp] + CoA + CO2 (R10707, EC 2.3.1.180). Catalysed by 3-oxoacyl-[acyl-carrier-protein] synthase III: CO695_03720, CO695_07000, CO695_12590, CO695_16995.

## Further reactions
* Hexadecanoic acid => Palmitoyl-CoA. ATP + Hexadecanoic acid + CoA <=> AMP + Palmitoyl-CoA + Diphosphate (R01280, EC 6.2.1.3). Catalysed by long-chain-fatty-acid---CoA ligase: CO695_09915, CO695_15075.
* Acyl-[acyl-carrier protein] + Malonyl-[acyl-carrier protein] => 3-Oxoacyl-[acyl-carrier protein]. Acyl-[acyl-carrier protein] + Malonyl-[acyl-carrier protein] <=> 3-Oxoacyl-[acyl-carrier protein] + CO2 + Acyl-carrier protein (R02768, EC 2.3.1.179, 2.3.1.41). Catalysed by 3-oxoacyl-[acyl-carrier-protein] synthase I: CO695_11585; 3-oxoacyl-[acyl-carrier-protein] synthase II: fabF.
* 3-Oxoacyl-[acyl-carrier protein] <=> (3R)-3-Hydroxyacyl-[acyl-carrier protein]. (3R)-3-Hydroxyacyl-[acyl-carrier protein] + NADP+ <=> 3-Oxoacyl-[acyl-carrier protein] + NADPH + H+ (R02767, EC 1.1.1.100). Catalysed by 3-oxoacyl-[acyl-carrier protein] reductase: fabG, CO695_12740.
* (3R)-3-Hydroxyacyl-[acyl-carrier protein] <=> trans-2,3-Dehydroacyl-[acyl-carrier protein]. (3R)-3-Hydroxyacyl-[acyl-carrier protein] <=> trans-2,3-Dehydroacyl-[acyl-carrier protein] + H2O (R10208, EC 4.2.1.59). Catalysed by 3-hydroxyacyl-[acyl-carrier protein] dehydratase / trans-2-decenoyl-[acyl-carrier protein] isomerase: CO695_17230; 3-hydroxyacyl-[acyl-carrier-protein] dehydratase: fabZ.
* trans-2,3-Dehydroacyl-[acyl-carrier protein] <=> Acyl-[acyl-carrier protein]. Acyl-[acyl-carrier protein] + NAD+ <=> trans-2,3-Dehydroacyl-[acyl-carrier protein] + NADH + H+ (R01403, EC 1.3.1.9). Catalysed by enoyl-[acyl-carrier protein] reductase / trans-2-enoyl-CoA reductase (NAD+): CO695_16265.
* Hexadecanoyl-[acp] + Malonyl-[acyl-carrier protein] => 3-Oxostearoyl-[acp]. Hexadecanoyl-[acp] + Malonyl-[acyl-carrier protein] <=> 3-Oxostearoyl-[acp] + Acyl-carrier protein + CO2 (R07762, EC 2.3.1.179, 2.3.1.41). Catalysed by 3-oxoacyl-[acyl-carrier-protein] synthase I: CO695_11585; 3-oxoacyl-[acyl-carrier-protein] synthase II: fabF.
* 3-Oxostearoyl-[acp] <=> (3R)-3-Hydroxyoctadecanoyl-[acyl-carrier protein]. 3-Oxostearoyl-[acp] + NADPH + H+ <=> (3R)-3-Hydroxyoctadecanoyl-[acyl-carrier protein] + NADP+ (R07763, EC 1.1.1.100). Catalysed by 3-oxoacyl-[acyl-carrier protein] reductase: fabG, CO695_12740.
* (3R)-3-Hydroxyoctadecanoyl-[acyl-carrier protein] <=> (2E)-Octadecenoyl-[acp]. (3R)-3-Hydroxyoctadecanoyl-[acyl-carrier protein] <=> (2E)-Octadecenoyl-[acp] + H2O (R07764, EC 2.3.1.-, 4.2.1.-). Catalysed by 3-hydroxyacyl-[acyl-carrier-protein] dehydratase: fabZ.
* trans-Dec-2-enoyl-[acp] <=> cis-Dec-3-enoyl-[acp] (R07639, EC 5.3.3.14). Catalysed by 3-hydroxyacyl-[acyl-carrier protein] dehydratase / trans-2-decenoyl-[acyl-carrier protein] isomerase: CO695_17230.
* Long-chain fatty acid => Long-chain acyl-CoA. ATP + Long-chain fatty acid + CoA <=> AMP + Diphosphate + Long-chain acyl-CoA (R00390, EC 6.2.1.3). Catalysed by long-chain-fatty-acid---CoA ligase: CO695_09915, CO695_15075.

## Other genes on the map
* CO695_03850: hypothetical protein [K02078]
* CO695_12605: acyl carrier protein [K02078]

## Modules complete in this genome
* beta-Oxidation, acyl-CoA synthesis (M00086)
* Fatty acid biosynthesis, initiation (M00082)
* Fatty acid biosynthesis, elongation (M00083)
